Glycerophospholipid metabolism in Faecalibacillus intestinalis

Class: Membrane lipid metabolism. Proteins placed by automatic annotation (unreviewed entries).

Member: glycerol-3-phosphate dehydrogenase [NAD(P)(+)] (EC 1.1.1.94); glycerol-3-phosphate dehydrogenase (NAD(+)) (EC 1.1.1.8). Genes: tagD (C7U54_08525, A0A2T3FYV3)
  sn-glycerol 3-phosphate + NAD(+) = dihydroxyacetone phosphate + NADH + H(+) [RHEA:11092]
  sn-glycerol 3-phosphate + NADP(+) = dihydroxyacetone phosphate + NADPH + H(+) [RHEA:11096]
